FoF1-type ATP synthase in Methylocella silvestris BL2

Genome GCF_000021745.1 (Alphaproteobacteria); 9 of 12 orthologous groups present.

- AtpA, FoF1-type ATP synthase, alpha subunit (COG0056; EC 7.1.2.2): MSIL_RS01750 (WP_012589390.1, 509 aa)
  ATP + H2O + 4 H(+)(in) = ADP + phosphate + 5 H(+)(out)
- AtpD, FoF1-type ATP synthase, beta subunit (COG0055; EC 7.1.2.2): MSIL_RS01760 (WP_012589392.1, 483 aa)
  ATP + H2O + 4 H(+)(in) = ADP + phosphate + 5 H(+)(out)
- AtpG, FoF1-type ATP synthase, gamma subunit (COG0224; EC 7.1.2.2): MSIL_RS01755 (WP_012589391.1, 291 aa)
  ATP + H2O + 4 H(+)(in) = ADP + phosphate + 5 H(+)(out)
- AtpH, FoF1-type ATP synthase, delta subunit (COG0712; EC 7.1.2.2): MSIL_RS01745 (WP_012589389.1, 188 aa)
  ATP + H2O + 4 H(+)(in) = ADP + phosphate + 5 H(+)(out)
- AtpC, FoF1-type ATP synthase, epsilon subunit (COG0355; EC 7.1.2.2): MSIL_RS01765 (WP_012589393.1, 133 aa)
  ATP + H2O + 4 H(+)(in) = ADP + phosphate + 5 H(+)(out)
- AtpB, FoF1-type ATP synthase, membrane subunit a (COG0356; EC 7.1.2.2): MSIL_RS19410 (WP_041368196.1, 246 aa)
  ATP + H2O + 4 H(+)(in) = ADP + phosphate + 5 H(+)(out)
- AtpF, FoF1-type ATP synthase, membrane subunit b or b' (COG0711; EC 7.1.2.2): MSIL_RS19395 (WP_012592769.1, 160 aa), MSIL_RS19400 (WP_012592770.1, 183 aa)
  ATP + H2O + 4 H(+)(in) = ADP + phosphate + 5 H(+)(out)
- AtpE, FoF1-type ATP synthase, membrane subunit c/Archaeal/vacuolar-type H+-ATPase, subunit K (COG0636; EC 7.1.2.2): MSIL_RS19405 (WP_012592771.1, 75 aa)
  ATP + H2O + 4 H(+)(in) = ADP + phosphate + 5 H(+)(out)
- AtpZ, FoF1-type ATP synthase AtpZ/Atp1/AtpQ subunit, putative Ca2+/Mg2+ transporter (COG5336; EC 7.1.2.2): MSIL_RS19415 (WP_012592773.1, 144 aa)
  ATP + H2O + 4 H(+)(in) = ADP + phosphate + 5 H(+)(out)
Not found in this genome: AtpI (COG3312), Atp1 (COG5756), AtpR (COG5757)
